Glycine biosynthesis in Bifidobacterium primatium

Class: Amino-acid biosynthesis. Proteins placed by automatic annotation (unreviewed entries).

Sub-pathway: glycine from L-serine
Step 1 of 1: glycine hydroxymethyltransferase (EC 2.1.2.1). Genes: glyA (CS006_07965, A0A2M9H8K4)
  (6R)-5,10-methylene-5,6,7,8-tetrahydrofolate + glycine + H2O = (6S)-5,6,7,8-tetrahydrofolate + L-serine [RHEA:15481]
